Pathway: Glycerophospholipid metabolism - Stenotrophomonas indicatrix
KEGG pathway sinc00564
Organism: Stenotrophomonas indicatrix (Prokaryotes > Bacteria > other Gammaproteobacteria > Stenotrophomonas)
Derived from the reference map by orthology, which does not show that the pathway is active here.
Class: Metabolism > Lipid metabolism

[Phosphatidylethanolamine (PE) biosynthesis, PA => PS => PE (module M00093, complete in this genome)]
1. Phosphatidate => CDP-diacylglycerol. CTP + Phosphatidate <=> Diphosphate + CDP-diacylglycerol (R01799, EC 2.7.7.41). Catalysed by phosphatidate cytidylyltransferase: cdsA (DAIF1_13430), DAIF1_37840.
2. CDP-diacylglycerol => Phosphatidylserine. CDP-diacylglycerol + L-Serine <=> CMP + Phosphatidylserine (R01800, EC 2.7.8.8). Catalysed by CDP-diacylglycerol---serine O-phosphatidyltransferase: DAIF1_05920, DAIF1_25640.
3. Phosphatidylserine => Phosphatidylethanolamine. Phosphatidylserine <=> Phosphatidylethanolamine + CO2 (R02055, EC 4.1.1.65). Catalysed by phosphatidylserine decarboxylase: psd (DAIF1_29710).

[Further reactions]
* 1,2-Diacyl-sn-glycerol => Phosphatidate. ATP + 1,2-Diacyl-sn-glycerol <=> ADP + Phosphatidate (R02240, EC 2.7.1.107). Catalysed by diacylglycerol kinase (ATP): dgkA_1 (DAIF1_07160), dgkA_2 (DAIF1_21650).
* Phosphatidylcholine => Choline phosphate + 1,2-Diacyl-sn-glycerol. Phosphatidylcholine + H2O <=> 1,2-Diacyl-sn-glycerol + Choline phosphate (R01312, EC 3.1.4.3). Catalysed by phospholipase C: plcN (DAIF1_15790).
* Phosphatidylcholine => 1-Acyl-sn-glycero-3-phosphocholine. Phosphatidylcholine + H2O <=> 1-Acyl-sn-glycero-3-phosphocholine + Fatty acid (R01315, EC 3.1.1.4). Catalysed by phospholipase A1/A2: DAIF1_27510.
* Phosphatidylcholine => 2-Acyl-sn-glycero-3-phosphocholine. Phosphatidylcholine + H2O <=> 2-Acyl-sn-glycero-3-phosphocholine + Fatty acid (R01316, EC 3.1.1.32). Catalysed by phospholipase A1/A2: DAIF1_27510.
* sn-Glycero-3-phosphocholine => sn-Glycerol 3-phosphate + Choline. sn-Glycero-3-phosphocholine + H2O <=> Choline + sn-Glycerol 3-phosphate (R01030, EC 3.1.4.46). Catalysed by glycerophosphoryl diester phosphodiesterase: glpQ (DAIF1_41920).
* sn-Glycerol 3-phosphate <=> Glycerone phosphate. sn-Glycerol 3-phosphate + NAD+ <=> Glycerone phosphate + NADH + H+ (R00842, EC 1.1.1.94). Catalysed by glycerol-3-phosphate dehydrogenase (NAD(P)+): gpsA (DAIF1_01410).
* sn-Glycerol 3-phosphate <=> Glycerone phosphate. sn-Glycerol 3-phosphate + NADP+ <=> Glycerone phosphate + NADPH + H+ (R00844, EC 1.1.1.94). Catalysed by glycerol-3-phosphate dehydrogenase (NAD(P)+): gpsA.
* sn-Glycerol 3-phosphate <=> Glycerone phosphate. sn-Glycerol 3-phosphate + FAD <=> Glycerone phosphate + FADH2 (R00848, EC 1.1.5.3). Catalysed by glycerol-3-phosphate dehydrogenase: glpD (DAIF1_36480).
* sn-Glycerol 3-phosphate => 1-Acyl-sn-glycerol 3-phosphate. sn-Glycerol 3-phosphate + Acyl-CoA <=> 1-Acyl-sn-glycerol 3-phosphate + CoA (R00851, EC 2.3.1.15). Catalysed by glycerol-3-phosphate O-acyltransferase: plsB (DAIF1_00690).
* Phosphatidylserine => 2-Acyl-sn-glycero-3-phosphoserine. Phosphatidylserine + H2O <=> 2-Acyl-sn-glycero-3-phosphoserine + Fatty acid (R04034, EC 3.1.1.32). Catalysed by phospholipase A1/A2: DAIF1_27510.
* Phosphatidylethanolamine => Ethanolamine phosphate + 1,2-Diacyl-sn-glycerol. Phosphatidylethanolamine + H2O <=> 1,2-Diacyl-sn-glycerol + Ethanolamine phosphate (R02052, EC 3.1.4.3). Catalysed by phospholipase C: plcN.
* Phosphatidylethanolamine => 1-Acyl-sn-glycero-3-phosphoethanolamine. Phosphatidylethanolamine + H2O <=> 1-Acyl-sn-glycero-3-phosphoethanolamine + Fatty acid (R02053, EC 3.1.1.4). Catalysed by phospholipase A1/A2: DAIF1_27510.
* sn-Glycero-3-phosphoethanolamine => Ethanolamine + sn-Glycerol 3-phosphate. sn-Glycero-3-phosphoethanolamine + H2O <=> Ethanolamine + sn-Glycerol 3-phosphate (R01470, EC 3.1.4.46). Catalysed by glycerophosphoryl diester phosphodiesterase: glpQ.
* Phosphatidylethanolamine => 2-Acyl-sn-glycero-3-phosphoethanolamine. Phosphatidylethanolamine + H2O <=> 2-Acyl-sn-glycero-3-phosphoethanolamine + Fatty acid (R02054, EC 3.1.1.32). Catalysed by phospholipase A1/A2: DAIF1_27510.
* CDP-diacylglycerol => Phosphatidate. CDP-diacylglycerol + H2O <=> CMP + Phosphatidate (R01797, EC 3.6.1.26). Catalysed by CDP-diacylglycerol pyrophosphatase: cdh (DAIF1_24920).
* CDP-diacylglycerol => Phosphatidylglycerophosphate. CDP-diacylglycerol + sn-Glycerol 3-phosphate <=> CMP + Phosphatidylglycerophosphate (R01801, EC 2.7.8.5). Catalysed by CDP-diacylglycerol---glycerol-3-phosphate 3-phosphatidyltransferase: pgsA (DAIF1_14930).
* Phosphatidylglycerophosphate => Phosphatidylglycerol. Phosphatidylglycerophosphate + H2O <=> Phosphatidylglycerol + Orthophosphate (R02029, EC 3.1.3.27). Catalysed by phosphatidylglycerophosphatase C: DAIF1_38440.
* Phosphatidylglycerol => 1,2-Diacyl-sn-glycerol + 1,2-Diacyl-sn-glycerol. Phosphatidylglycerol + H2O <=> 1,2-Diacyl-sn-glycerol + sn-Glycerol 3-phosphate (R02027, EC 3.1.4.3). Catalysed by phospholipase C: plcN.
* Phosphatidylglycerol => Cardiolipin. 2 Phosphatidylglycerol <=> Cardiolipin + Glycerol (R07390, EC 2.7.8.-). Catalysed by cardiolipin synthase A/B: clsA_1 (DAIF1_00120), clsA_2 (DAIF1_40920).
* Phosphatidylglycerol => Cardiolipin. Phosphatidylglycerol + Phosphatidylethanolamine <=> Cardiolipin + Ethanolamine (R11062, EC 2.7.8.-). Catalysed by cardiolipin synthase C: clsC_2 (DAIF1_30720).

[Modules complete in this genome]
* Phosphatidylethanolamine (PE) biosynthesis, PA => PS => PE (M00093)
